Organism: Lactobacillus xujianguonis. Proteins placed by automatic annotation (unreviewed entries).

Member: phosphatidylglycerol--prolipoprotein diacylglyceryl transferase (EC 2.5.1.145). Genes: lgt (EJK17_08520, A0A437STP0)
  L-cysteinyl-[prolipoprotein] + a 1,2-diacyl-sn-glycero-3-phospho-(1'-sn-glycerol) = an S-1,2-diacyl-sn-glyceryl-L-cysteinyl-[prolipoprotein] + sn-glycerol 1-phosphate + H(+) [RHEA:56712]

Pathway: lipoprotein biosynthesis (diacylglyceryl transfer) (protein modification) in Lactobacillus xujianguonis.
